Upstream protein: NR4A2
Organism: Homo sapiens
Modification: phosphorylation
Evidence: text mining, prediction, high-throughput screens or automatic expansion of pathway diagrams; not curated as such by hand; the effect may be indirect
Protein name: Nuclear receptor subfamily 4 group A member 2

Proteins and sites reported downstream:
1. GRIN2B: Tyr1474 [REACH; PMID 25100942]